Organism: Medicago truncatula
Source: MapMan bin assignment (PLAZA 5.0)

Endoribonuclease (5):
Medtr5g093930, Medtr5g084700, Medtr1g033550, Medtr5g093920, Medtr2g101390

Protein-only (2):
Medtr8g103380, Medtr2g101360

RNase P complex (11):
Medtr0768s0010, Medtr2g096090, Medtr3g095240, Medtr3g095250, Medtr3g095260, Medtr4g008840, Medtr5g007880, Medtr5g068650, Medtr6g011320, Medtr7g059030, Medtr8g103265

MapMan bin: RNA processing > ribonuclease activities
Identifier: 16.6
Parent bin: RNA processing
Child terms with annotated genes: RNA processing > ribonuclease activities > endoribonuclease (RNase Z) (5); RNA processing > ribonuclease activities > protein-only ribonuclease (RNase P) (2); RNA processing > ribonuclease activities > RNA-dependent RNase P complex (11)
